Propanoate metabolism - Halobacterium hubeiense
KEGG pathway hhb00640
Organism: Halobacterium hubeiense (Prokaryotes > Archaea > Methanobacteriota > Halobacterium)
Genes are placed on KEGG's reference pathway by orthology. The organism may not use every step.
Class: Metabolism > Carbohydrate metabolism

Propanoyl-CoA metabolism, propanoyl-CoA => succinyl-CoA (module M00741, complete in this genome):
Step 1: Propanoyl-CoA => (S)-Methylmalonyl-CoA. ATP + Propanoyl-CoA + HCO3- <=> ADP + Orthophosphate + (S)-Methylmalonyl-CoA (R01859, EC 6.4.1.3). Catalysed by acetyl-CoA/propionyl-CoA/long-chain acyl-CoA carboxylase, biotin carboxylase, biotin carboxyl carrier protein: pccA (Hhub_2879); acetyl-CoA/propionyl-CoA carboxylase carboxyl transferase subunit: pccB1 (Hhub_2881); acetyl-CoA/propionyl-CoA carboxylase, PccX subunit: Hhub_2880.
Step 2: (S)-Methylmalonyl-CoA <=> (R)-Methylmalonyl-CoA. (R)-Methylmalonyl-CoA <=> (S)-Methylmalonyl-CoA (R02765, EC 5.1.99.1). Catalysed by methylmalonyl-CoA/ethylmalonyl-CoA epimerase: mce (Hhub_1525).
Step 3: (R)-Methylmalonyl-CoA <=> Succinyl-CoA (R00833, EC 5.4.99.2). Catalysed by methylmalonyl-CoA mutase, N-terminal domain: mmcA2 (Hhub_1523), mmcA1 (Hhub_1656); methylmalonyl-CoA mutase, C-terminal domain: mmcB (Hhub_1500).

Further reactions:
Oxaloacetate + Propanoyl-CoA <=> 2-Methylcitrate. 2-Methylcitrate + CoA <=> Propanoyl-CoA + Oxaloacetate + H2O (R00931, EC 2.3.3.5). Catalysed by 2-methylcitrate synthase: citZ (Hhub_3393).
(Z)-But-2-ene-1,2,3-tricarboxylate <=> (2S,3R)-3-Hydroxybutane-1,2,3-tricarboxylate. (2S,3R)-3-Hydroxybutane-1,2,3-tricarboxylate <=> (Z)-But-2-ene-1,2,3-tricarboxylate + H2O (R04425, EC 4.2.1.99). Catalysed by aconitate hydratase A / 2-methylisocitrate dehydratase: citB1 (Hhub_1094), citB2 (Hhub_6032).
(2S,3R)-3-Hydroxybutane-1,2,3-tricarboxylate <=> Succinate. (2S,3R)-3-Hydroxybutane-1,2,3-tricarboxylate <=> Pyruvate + Succinate (R00409, EC 4.1.3.30). Catalysed by isocitrate/methylisocitrate lyase: aceA (Hhub_3379).
Propanoyl-CoA <=> Propionyladenylate. Propionyladenylate + CoA <=> AMP + Propanoyl-CoA (R00926, EC 6.2.1.1). Catalysed by acetyl-CoA synthetase: acs1 (Hhub_1518), acs2 (Hhub_2456), acs8 (Hhub_2458), acs6 (Hhub_4035).
Propionyladenylate <=> Propanoate. ATP + Propanoate <=> Diphosphate + Propionyladenylate (R01354, EC 6.2.1.1). Catalysed by acetyl-CoA synthetase: acs1, acs2, acs8, acs6.
Propanoate <=> Propanoyl-CoA. ATP + Propanoate + CoA <=> ADP + Orthophosphate + Propanoyl-CoA (R00920, EC 6.2.1.13). Catalysed by acetate---CoA ligase (ADP-forming) subunit alpha: acdA3 (Hhub_2434); acetate---CoA ligase (ADP-forming) subunit beta: acdB (Hhub_2435); acetate---CoA ligase (ADP-forming): acdA1 (Hhub_2126), acdA2 (Hhub_4297).
Propanoyl-CoA => 2-Oxobutanoate. 2 Oxidized ferredoxin + 2-Oxobutanoate + CoA <=> 2 Reduced ferredoxin + Propanoyl-CoA + CO2 + 2 H+ (R01199, EC 1.2.7.1). Catalysed by pyruvate ferredoxin oxidoreductase alpha subunit: porA (Hhub_2752); pyruvate ferredoxin oxidoreductase beta subunit: porB (Hhub_2751).
Enzyme N6-(dihydrolipoyl)lysine => Enzyme N6-(lipoyl)lysine. Enzyme N6-(dihydrolipoyl)lysine + NAD+ <=> Enzyme N6-(lipoyl)lysine + NADH + H+ (R07618, EC 1.8.1.4). Catalysed by dihydrolipoyl dehydrogenase: lpdA (Hhub_1016).
beta-Alanine <=> 3-Oxopropanoate. beta-Alanine + 2-Oxoglutarate <=> 3-Oxopropanoate + L-Glutamate (R00908, EC 2.6.1.19). Catalysed by 4-aminobutyrate aminotransferase: Hhub_2650.
Acetyl-CoA => Malonyl-CoA. ATP + Acetyl-CoA + HCO3- <=> ADP + Orthophosphate + Malonyl-CoA (R00742, EC 6.4.1.2). Catalysed by acetyl-CoA/propionyl-CoA/long-chain acyl-CoA carboxylase, biotin carboxylase, biotin carboxyl carrier protein: pccA; acetyl-CoA/propionyl-CoA carboxylase carboxyl transferase subunit: pccB1; acetyl-CoA/propionyl-CoA carboxylase, PccX subunit: Hhub_2880.
Succinate <=> Succinyl-CoA. ATP + Succinate + CoA <=> ADP + Orthophosphate + Succinyl-CoA (R00405, EC 6.2.1.5). Catalysed by succinyl-CoA synthetase alpha subunit: sucD (Hhub_2885); succinyl-CoA synthetase beta subunit: sucC (Hhub_2884).

Compounds on the reference map, across all species:
Acetyl-CoA; Succinate; Thiamin diphosphate; Malonyl-CoA; Succinyl-CoA; beta-Alanine; Propanoyl-CoA; 2-Oxobutanoate; Glycerone phosphate; Propanoate; (S)-Lactate; 3-Oxopropanoate; (S)-Lactaldehyde; Propanal; Acrylic acid; Methylglyoxal; Propane-1,2-diol; (S)-Methylmalonyl-CoA; Propynoate; Lactoyl-CoA; Propenoyl-CoA; 3-Hydroxypropanoate; (R)-Methylmalonyl-CoA; Methylmalonate; 2-Methylcitrate; beta-Alanyl-CoA; Propanoyl phosphate; (Z)-But-2-ene-1,2,3-tricarboxylate; (2S,3R)-3-Hydroxybutane-1,2,3-tricarboxylate; Hydroxyacetone; 3-Hydroxypropionyl-CoA; Propane-1-ol; Propionyladenylate; 2-Hydroxybutanoic acid; 3-Oxopropionyl-CoA; (S)-Methylmalonate semialdehyde; Enzyme N6-(lipoyl)lysine; Enzyme N6-(dihydrolipoyl)lysine; 2-(alpha-Hydroxypropyl)thiamine diphosphate; Enzyme N6-(S-propyldihydrolipoyl)lysine; 2-Methyl-trans-aconitate

Modules complete in this genome:
Propanoyl-CoA metabolism, propanoyl-CoA => succinyl-CoA (M00741)

Related pathways:
Glycolysis / Gluconeogenesis; Citrate cycle (TCA cycle); Glycine, serine and threonine metabolism; Cysteine and methionine metabolism; Valine, leucine and isoleucine degradation; beta-Alanine metabolism; Pyruvate metabolism; C5-Branched dibasic acid metabolism; Pantothenate and CoA biosynthesis
